A KEGG organism pathway
Organism: Macrococcus armenti (Prokaryotes > Bacteria > Bacilli > Macrococcus)
Derived from the reference map by orthology, which does not show that the pathway is active here.

Reactions
* L-Selenocysteine => L-Alanine + Hydrogen selenide. L-Selenocysteine + Reduced acceptor <=> Hydrogen selenide + L-Alanine + Acceptor (R03599, EC 4.4.1.16). Catalysed by cysteine desulfurase / selenocysteine lyase: LAU42_03180.
* L-Selenocystathionine => Selenohomocysteine. L-Selenocystathionine + H2O <=> Selenohomocysteine + Ammonia + Pyruvate (R04941, EC 4.4.1.13). Catalysed by cysteine-S-conjugate beta-lyase: LAU42_07940.
* L-Selenomethionine => Selenomethionyl-tRNA(Met). ATP + L-Selenomethionine + tRNA(Met) <=> AMP + Diphosphate + Selenomethionyl-tRNA(Met) (R04773, EC 6.1.1.10). Catalysed by methionyl-tRNA synthetase: metG (LAU42_11485).
* Selenite => Hydrogen selenide. Hydrogen selenide + 3 NADP+ + 3 H2O <=> Selenite + 3 NADPH + 5 H+ (R03596, EC 1.8.1.9). Catalysed by thioredoxin reductase (NADPH): trxB (LAU42_03015).
* Methylselenic acid => Methaneselenol. 2 NADPH + 2 H+ + Methylselenic acid <=> 2 NADP+ + 2 H2O + Methaneselenol (R09372, EC 1.8.1.9). Catalysed by thioredoxin reductase (NADPH): trxB.

Name of this pathway: Selenocompound metabolism - Macrococcus armenti
KEGG pathway mary00450
Class: Metabolism > Metabolism of other amino acids
